GDP-L-fucose biosynthesis II (from L-fucose)

Organism: Mimulus guttatus
Source: MguttatusCyc enzyme list, placed on PMN pathways by enzyme name (computationally predicted pathway/genome database)

Identifier: PWY-6
Synonyms: GDP-L-fucose biosynthesis (salvage pathway)
Pathway class: GDP-sugar Biosynthesis
Evidence in the reference record: author statement, experimental
References: PMID 5704313

Summary (from the reference record of this pathway):
General Information: L-Fucose is an important monosaccharide found in a diverse array of organisms. It is a carbohydrate component of bacterial lipopolysaccharides, mammalian and plant glycoproteins (such as the human antigenic glycoproteins or glycolipids of erythrocyte membranes) and various plant cell wall polysaccharides. It is found in xyloglucans and rhamnogalacturonans I and II. Fucosylation is performed by fucosyltransferases which require the activated form GDP-L-fucose (GDP-Fuc) as the donor substrate. The formation of UDP-Fuc occurs via two routes: a) a salvage pathway leading to the formation of UDP-Fuc from free L-fucose (this pathway), and b) a de novo synthesis route from GDP-D-mannose (GDP-L-fucose biosynthesis I (from GDP-D-mannose)). In plants, biosynthesis of GDP-L-fucose is thought to occur mainly through de novo synthesis. The primary role of the sugar salvage pathways is presumed to be in the recycling of sugars derived from the turnover of macromolecules such as polysaccharides, galactolipids and proteoglycans, which have sugar components. Although the presence of GDP-L-fucose pyrophosphorylase activity in sycamore cell cultures and corn roots has been suggested [PMID 5704313, 646802] no enzyme of this pathway have yet been described in plants.

Steps:
1. L-fucopyranose + ATP => β-L-fucose 1-phosphate + ADP + H+ (EC 2.7.1.52; FUCOKINASE-RXN)
   enzyme: L-fucokinase, encoded by Migut.B01889
2. H+ + β-L-fucose 1-phosphate + GTP => GDP-β-L-fucose + diphosphate (EC 2.7.7.30; 2.7.7.30-RXN)
   enzyme: GDP-L-fucose pyrophosphorylase, encoded by Migut.B01889

Genes (1): Migut.B01889
